MapMan bin: Lipid metabolism > lipid trafficking > endoplasmic reticulum-plastid lipid transfer > phospholipid transverse translocation > phospholipid scramblase
Species: Panicum hallii
Database: MapMan bin assignment (PLAZA 5.0)
Identifier: 5.8.2.1.2
Parent bin: Lipid metabolism > lipid trafficking > endoplasmic reticulum-plastid lipid transfer > phospholipid transverse translocation

Genes assigned to this bin (1):
- Pahal.7G276900
